Organism: Paenirhodobacter huangdaonensis. Proteins placed by automatic annotation (unreviewed entries).

Member: pyruvate, water dikinase (EC 2.7.9.2). Genes: EOW66_19700 (A0A3S3LP80)
  pyruvate + ATP + H2O = phosphoenolpyruvate + AMP + phosphate + 2 H(+) [RHEA:11364]
Member: glucose-6-phosphate isomerase (EC 5.3.1.9). Genes: pgi (EOW66_14595, A0A3S3LC10)
  alpha-D-glucose 6-phosphate = beta-D-fructose 6-phosphate [RHEA:11816]
Member: triose-phosphate isomerase (EC 5.3.1.1). Genes: tpiA (EOW66_04880, A0A3S3LVC2)
  D-glyceraldehyde 3-phosphate = dihydroxyacetone phosphate [RHEA:18585]
Member: phosphoenolpyruvate carboxykinase (ATP) (EC 4.1.1.49). Genes: pckA (EOW66_13505, A0A443LQ40)
  oxaloacetate + ATP = phosphoenolpyruvate + ADP + CO2 [RHEA:18617]
Member: pyruvate carboxylase (EC 6.4.1.1). Genes: EOW66_01570 (A0A443M065)
  hydrogencarbonate + pyruvate + ATP = oxaloacetate + ADP + phosphate + H(+) [RHEA:20844]

Pathway: gluconeogenesis (carbohydrate biosynthesis) in Paenirhodobacter huangdaonensis.
